# Ribosome - Cucumis melo (muskmelon)
KEGG pathway cmo03010
Organism: Cucumis melo (muskmelon) (Eukaryotes > Plants > Eudicots > Cucumber family)
The steps and any description are KEGG's general ones. This genome's genes are matched to them by orthology.
Class: Genetic Information Processing > Translation

Genes
- 103496585: protein PIGMENT DEFECTIVE 338, chloroplastic isoform X1 [K02945]
- 103483907: 30S ribosomal protein S1, chloroplastic [K02945]
- 103501305: 30S ribosomal protein S1, chloroplastic-like [K02945]
- 127146411: ribosomal protein S4, mitochondrial-like [K02986]
- 127146904: ribosomal protein S4, mitochondrial-like [K02986]
- 127147691: ribosomal protein S4, mitochondrial-like [K02986]
- 103501082: probable 37S ribosomal protein S5, mitochondrial [K02988]
- 103484514: 30S ribosomal protein S5, chloroplastic [K02988]
- 107990347: 30S ribosomal protein S6 alpha, chloroplastic [K02990]
- 103491085: uncharacterized protein LOC103491085 [K02990]
- 127143824: ribosomal protein S7, mitochondrial [K02992]
- 127147262: LOW QUALITY PROTEIN: ribosomal protein S7, mitochondrial-like [K02992]
- 127147497: ribosomal protein S7, mitochondrial [K02992]
- 127149816: ribosomal protein S7, mitochondrial [K02992]
- 103503984: 30S ribosomal protein S9, chloroplastic [K02996]
- 103482908: 30S ribosomal protein S9, mitochondrial [K02996]
- 103501224: 30S ribosomal protein S10, chloroplastic [K02946]
- 103495763: probable ribosomal protein S11, mitochondrial [K02948]
- 127151217: LOW QUALITY PROTEIN: ribosomal protein S12, mitochondrial-like [K02950]
- 103503408: 30S ribosomal protein S13, chloroplastic isoform X2 [K02952]
- 127146752: ribosomal protein S13, mitochondrial [K02952]
- 127147643: ribosomal protein S13, mitochondrial [K02952]
- 127147964: ribosomal protein S13, mitochondrial [K02952]
- 103492337: 30S ribosomal protein S16-2, chloroplastic/mitochondrial [K02959]
- 103500591: 30S ribosomal protein S17, chloroplastic [K02961]
- 107992092: uncharacterized protein LOC107992092 [K02961]
- 103501779: 30S ribosomal protein S20, chloroplastic [K02968]
- 103500324: uncharacterized protein LOC103500324 [K02970]
- 103486852: 40S ribosomal protein S2-3-like [K02981]
- 103499519: 40S ribosomal protein S2-4-like [K02981]
- 103500699: 40S ribosomal protein S3-3 [K02985]
- 103498727: 40S ribosomal protein S3-2 isoform X1 [K02985]
- 103483683: 40S ribosomal protein S3a [K02984]
- 103491239: 40S ribosomal protein S3a-like [K02984]
- 103500053: 40S ribosomal protein S4-3-like [K02987]
- 103500084: 40S ribosomal protein S4-3-like [K02987]
- 103495135: 40S ribosomal protein S4 [K02987]
- 103495134: 40S ribosomal protein S4-3 isoform X1 [K02987]
- 103501740: 40S ribosomal protein S5 [K02989]
- 103496679: 40S ribosomal protein S5-like [K02989]
- 103489682: 40S ribosomal protein S5-like isoform X1 [K02989]
- 103483142: 40S ribosomal protein S6-like [K02991]
- 103488074: 40S ribosomal protein S6 [K02991]
- 103484953: LOW QUALITY PROTEIN: 40S ribosomal protein S6 [K02991]
- 103497898: 40S ribosomal protein S7 [K02993]
- 103494134: 40S ribosomal protein S7-like [K02993]
- 103504075: 40S ribosomal protein S8-2 [K02995]
- 103492879: 40S ribosomal protein S8-like [K02995]
- 103489104: 40S ribosomal protein S9-2 [K02997]
- 103498678: 40S ribosomal protein S9-2 [K02997]
- 103483069: 40S ribosomal protein S10-1 [K02947]
- 103493145: 40S ribosomal protein S10-1-like [K02947]
- 103488328: 40S ribosomal protein S11 [K02949]
- 103490202: 40S ribosomal protein S11-like [K02949]
- 103497279: 40S ribosomal protein S12-like [K02951]
- 103499835: 40S ribosomal protein S12 [K02951]
- 103504108: 40S ribosomal protein S13-like [K02953]
- 103482656: 40S ribosomal protein S13-like [K02953]
- 103490930: 40S ribosomal protein S13 [K02953]
- 103499020: 40S ribosomal protein S13 [K02953]
- 103487470: 40S ribosomal protein S14-2-like [K02955]
- 103486632: 40S ribosomal protein S14-2 [K02955]
- 103486630: 40S ribosomal protein S14-2 [K02955]
- 103502858: 40S ribosomal protein S15-4-like [K02958]
- 103483644: 40S ribosomal protein S15-4 [K02958]
- 103503055: 40S ribosomal protein S15a-1 [K02957]
- 103497208: 40S ribosomal protein S15a-1 isoform X1 [K02957]
- 103488655: 40S ribosomal protein S15a-2-like [K02957]
- 103495246: 40S ribosomal protein S16 [K02960]
- 103496170: 40S ribosomal protein S16 [K02960]
- 103496134: 40S ribosomal protein S16 [K02960]
- 103486651: 40S ribosomal protein S17-like [K02962]
- 103496520: 40S ribosomal protein S17-3 [K02962]
- 103500403: 40S ribosomal protein S18 [K02964]
- 103496593: 40S ribosomal protein S18 [K02964]
- 103492679: 40S ribosomal protein S19-3-like [K02966]
- 103498526: 40S ribosomal protein S19-3 [K02966]
- 103483999: 40S ribosomal protein S20-2-like [K02969]
- 103504663: 40S ribosomal protein S20-2 [K02969]
- 103483842: 40S ribosomal protein S21-2 [K02971]
- 103497856: 40S ribosomal protein S21-2 [K02971]
- 103501915: 40S ribosomal protein S23 [K02973]
- 103501681: 40S ribosomal protein S23 [K02973]
- 103486454: 40S ribosomal protein S23 [K02973]
- 103501023: 40S ribosomal protein S24-1 [K02974]
- 103495842: 40S ribosomal protein S24-1 [K02974]
- 103492227: 40S ribosomal protein S25-2-like isoform X1 [K02975]
- 103486154: 40S ribosomal protein S25-2 [K02975]
- 103496510: 40S ribosomal protein S25-2-like [K02975]
- 103496738: 40S ribosomal protein S26-1 [K02976]
- 103496615: 40S ribosomal protein S26-3-like [K02976]
- 103503011: 40S ribosomal protein S27-2-like [K02978]
- 103498897: 40S ribosomal protein S27-2 [K02978]
- 127149705: LOW QUALITY PROTEIN: 40S ribosomal protein S27-2-like [K02978]
- 103488995: ubiquitin-40S ribosomal protein S27a [K02977]
- 127148509: ubiquitin-40S ribosomal protein S27a-like [K02977]
- 103494110: 40S ribosomal protein S28-1 [K02979]
- 103494112: 40S ribosomal protein S28-1 [K02979]
- 127143756: 40S ribosomal protein S28-1 [K02979]
- 103493593: 40S ribosomal protein S29 [K02980]
- 103495300: 40S ribosomal protein S29 [K02980]
- 103494802: 40S ribosomal protein S29 [K02980]
- 103498374: 40S ribosomal protein S30 [K02983]
- 103492282: 40S ribosomal protein S30 [K02983]
- 103501303: 40S ribosomal protein SA-like [K02998]
- 103494374: 40S ribosomal protein SA-like [K02998]
- 103499190: 40S ribosomal protein SA-like [K02998]
- 103500033: 50S ribosomal protein L1, chloroplastic-like [K02863]
- 103500332: 50S ribosomal protein L1, chloroplastic [K02863]
- 103483925: 50S ribosomal protein L3-2, mitochondrial [K02906]
- 103499009: 50S ribosomal protein L3, chloroplastic [K02906]
- 103502034: 50S ribosomal protein L4, chloroplastic [K02926]
- 103484636: uncharacterized protein LOC103484636 [K02926]
- 103483250: 50S ribosomal protein L5, chloroplastic [K02931]
- 103495590: 50S ribosomal protein L6, chloroplastic [K02933]
- 103485047: 60S ribosomal protein L6, mitochondrial [K02933]
- 103484849: uncharacterized protein LOC103484849 [K02935]
- 103492120: uncharacterized protein LOC103492120 [K02935]
- 103485090: uncharacterized protein LOC103485090 [K02935]
- 103484859: uncharacterized protein LOC103484859 [K02935]
- 103487096: 50S ribosomal protein L12, chloroplastic-like [K02935]
- 103498080: 50S ribosomal protein L12, chloroplastic-like [K02935]
- 103501539: 50S ribosomal protein L9, chloroplastic [K02939]
- 103496047: uncharacterized protein LOC103496047 [K02939]
- 103488738: 50S ribosomal protein L10, chloroplastic [K02864]
- 103482876: 50S ribosomal protein L11, chloroplastic [K02867]
- 103491602: 54S ribosomal protein L19, mitochondrial [K02867]
- 103501842: 50S ribosomal protein L13, chloroplastic [K02871]
- 103484711: uncharacterized protein LOC103484711 [K02871]
- 107990521: 50S ribosomal protein HLP, mitochondrial-like [K02874]
- 103484354: 50S ribosomal protein HLP, mitochondrial isoform X1 [K02874]
- 103489288: 50S ribosomal protein L15, chloroplastic [K02876]
- 103499363: uncharacterized protein LOC103499363 [K02876]
- 103485266: uncharacterized protein LOC103485266 [K02879]
- 103486218: 50S ribosomal protein L17, chloroplastic [K02879]
- 103483939: 50S ribosomal protein L18, chloroplastic [K02881]
- 103485371: uncharacterized protein LOC103485371 [K02881]
- 103483425: uncharacterized protein LOC103483425 [K02881]
- 103498515: uncharacterized protein LOC103498515 [K02881]
- 103500938: 50S ribosomal protein L19-2, chloroplastic-like isoform X1 [K02884]
- 103490850: 50S ribosomal protein L19, chloroplastic [K02884]
- 103496283: uncharacterized protein LOC103496283 [K02887]
- 103500436: 50S ribosomal protein L21, chloroplastic [K02888]
- 103502620: 50S ribosomal protein L21, mitochondrial [K02888]
- 107992071: 50S ribosomal protein L22, chloroplastic-like [K02890]
- 103495731: uncharacterized protein LOC103495731 isoform X1 [K02892]
- 103491242: uncharacterized protein LOC103491242 [K02895]
- 103493382: 50S ribosomal protein L24, chloroplastic [K02895]
- 103497462: uncharacterized protein LOC103497462 [K02897]
- 103486925: uncharacterized protein LOC103486925 isoform X1 [K02897]
- 107991330: uncharacterized protein LOC107991330 [K02899]
- 103485482: 50S ribosomal protein L27, chloroplastic [K02899]
- 103483567: 50S ribosomal protein L28, chloroplastic [K02902]
- 103490718: 54S ribosomal protein L24, mitochondrial [K02902]
- 103495732: 50S ribosomal protein L29, chloroplastic [K02904]
- 103495997: uncharacterized protein LOC103495997 [K02907]
- 103503925: 50S ribosomal protein L31, chloroplastic [K02909]
- 103489153: uncharacterized protein LOC103489153 [K02911]
- 103488236: uncharacterized protein LOC103488236 [K02913]
- 103490028: uncharacterized protein LOC103490028 [K02914]
- 103484452: 50S ribosomal protein L34, chloroplastic [K02914]
- 103487333: 50S ribosomal protein L35, chloroplastic [K02916]
- 103487446: uncharacterized protein LOC103487446 [K02919]
- 103501323: 60S ribosomal protein L3 [K02925]
- 103488840: 60S ribosomal protein L3-2 [K02925]
- 103491208: 60S ribosomal protein L4-like isoform X1 [K02930]
- 103486445: 60S ribosomal protein L4 [K02930]
- 103488491: 60S ribosomal protein L5-like [K02932]
- 103488867: 60S ribosomal protein L5 [K02932]
- 103500301: 60S ribosomal protein L6-1-like [K02934]
- 103499552: 60S ribosomal protein L6-1-like [K02934]
- 103499900: 60S ribosomal protein L6-1 [K02934]
- 103500626: 60S ribosomal protein L7-4 [K02937]
- 103503275: 60S ribosomal protein L7-1 [K02937]
- 103483589: 60S ribosomal protein L7-4-like [K02937]
- 103499162: 60S ribosomal protein L7-2-like isoform X1 [K02937]
- 127149006: 60S ribosomal protein L7-1-like [K02937]
- 103504657: 60S ribosomal protein L7a-2 isoform X2 [K02936]
- 103504656: 60S ribosomal protein L7a-2 [K02936]
- 103491810: 60S ribosomal protein L7a-2-like [K02936]
- 103485115: 60S ribosomal protein L8-3 [K02938]
- 103494968: 60S ribosomal protein L8 [K02938]
- 103501171: 60S ribosomal protein L9-like [K02940]
- 103482923: 60S ribosomal protein L9 [K02940]
- 103492967: 60S ribosomal protein L10-like [K02866]
- 103499612: 60S ribosomal protein L10 isoform X1 [K02866]
- 103498603: 60S ribosomal protein L10-like isoform X1 [K02866]
- 103500042: 60S ribosomal protein L10a isoform X2 [K02865]
- 103497946: 60S ribosomal protein L10a [K02865]
- 103483409: 60S ribosomal protein L11-like isoform X1 [K02868]
- 103487028: 60S ribosomal protein L11-1 [K02868]
- 103484439: 60S ribosomal protein L11-1-like [K02868]
- 103491184: 60S ribosomal protein L12-1 [K02870]
- 103486479: 60S ribosomal protein L12-1 [K02870]
- 103504700: 60S ribosomal protein L13-3-like [K02873]
- 103494439: 60S ribosomal protein L13-3 [K02873]
- 103492022: 60S ribosomal protein L13a-4 [K02872]
- 103483483: 60S ribosomal protein L13a-2-like [K02872]
- 103496971: 60S ribosomal protein L13a-4 [K02872]
- 103497862: 60S ribosomal protein L13a-4 [K02872]
- 103483580: 60S ribosomal protein L14-1-like isoform X2 [K02875]
- 103483582: probable 60S ribosomal protein L14 isoform X2 [K02875]
- 103499430: 60S ribosomal protein L14-2-like [K02875]
- 103482598: 60S ribosomal protein L15-2 [K02877]
- 103494481: 60S ribosomal protein L15-2 [K02877]
- 103493299: 60S ribosomal protein L15-2-like [K02877]
- 103488496: 60S ribosomal protein L17-2-like [K02880]
- 103488896: 60S ribosomal protein L17-2 [K02880]
- 103494561: 60S ribosomal protein L18-3 [K02883]
- 103492145: 60S ribosomal protein L18-2 [K02883]
- 103487514: 60S ribosomal protein L18a [K02882]
- 103484376: 60S ribosomal protein L18a [K02882]
- 103494191: 60S ribosomal protein L19-3-like [K02885]
- 103494752: 60S ribosomal protein L19-1 [K02885]
- 103492800: 60S ribosomal protein L19-1-like [K02885]
- 103486741: 60S ribosomal protein L21-1 [K02889]
- 127149094: 60S ribosomal protein L21-1 [K02889]
- 103492158: 60S ribosomal protein L22-2 [K02891]
- 103492808: 60S ribosomal protein L22-2 [K02891]
- 103489844: 60S ribosomal protein L23 isoform X1 [K02894]
- 103498918: 60S ribosomal protein L23 isoform X2 [K02894]
- 103499453: 60S ribosomal protein L23 [K02894]
- 103501656: 60S ribosomal protein L23a [K02893]
- 103500191: 60S ribosomal protein L23a [K02893]
- 103499114: 60S ribosomal protein L23a isoform X1 [K02893]
- 103503948: probable ribosome biogenesis protein RLP24 [K02896]
- 103500860: 60S ribosomal protein L24 [K02896]
- 103496478: probable ribosome biogenesis protein RLP24 [K02896]
- 103486557: 60S ribosomal protein L24-like [K02896]
- 103497426: 60S ribosomal protein L26-1-like [K02898]
- 103484854: 60S ribosomal protein L26-1 [K02898]
- 103502503: 60S ribosomal protein L27-3-like [K02901]
- 103493018: 60S ribosomal protein L27 [K02901]
- 103493014: 60S ribosomal protein L27-like [K02901]
- 103483791: 60S ribosomal protein L27a-3-like [K02900]
- 103488974: 60S ribosomal protein L27a-3 [K02900]
- 103498417: 60S ribosomal protein L28-1-like [K02903]
- 103490001: 60S ribosomal protein L28-2-like [K02903]
- 103497797: 60S ribosomal protein L29-1 [K02905]
- 103497798: 60S ribosomal protein L29-1-like [K02905]
- 103492467: 60S ribosomal protein L30 [K02908]
- 103499296: 60S ribosomal protein L30-like [K02908]
- 103498384: 60S ribosomal protein L31 [K02910]
- 103492289: 60S ribosomal protein L31 [K02910]
- 103487346: 60S ribosomal protein L32-1 [K02912]
- 103484404: 60S ribosomal protein L32-1-like [K02912]
- 103494004: 60S ribosomal protein L34 [K02915]
- 103493989: 60S ribosomal protein L34 [K02915]
- 103499591: 60S ribosomal protein L34 [K02915]
- 103501660: 60S ribosomal protein L35 [K02918]
- 103500179: 60S ribosomal protein L35-like [K02918]
- 103501409: 60S ribosomal protein L35a-1 [K02917]
- 103486112: 60S ribosomal protein L35a-1-like [K02917]
- 103484093: 60S ribosomal protein L36-2-like [K02920]
- 103482553: 60S ribosomal protein L36-2-like [K02920]
- 103500584: 60S ribosomal protein L37-3-like [K02922]
- 103489942: 60S ribosomal protein L37-3 isoform X1 [K02922]
- 103503485: 60S ribosomal protein L37a [K02921]
- 103483449: 60S ribosomal protein L37a [K02921]
- 103496904: 60S ribosomal protein L37a [K02921]
- 103485805: 60S ribosomal protein L38 [K02923]
- 103498969: 60S ribosomal protein L38 [K02923]
- 103498968: 60S ribosomal protein L38 [K02923]
- 103492126: 60S ribosomal protein L39 [K02924]
- 103493771: 60S ribosomal protein L39 [K02924]
- 103488337: 60S ribosomal protein L39 [K02924]
- 103482990: ubiquitin-60S ribosomal protein L40 [K02927]
- 103493230: ubiquitin-60S ribosomal protein L40 [K02927]
- 103493229: ubiquitin-60S ribosomal protein L40 [K02927]
- 103500352: 60S ribosomal protein L44 [K02929]
- 103499967: 60S ribosomal protein L44 [K02929]
- 103501429: 60S acidic ribosomal protein P0 isoform X1 [K02941]
- 103497088: 60S acidic ribosomal protein P0-like [K02941]
- 103492742: 60S acidic ribosomal protein P3-2 [K02942]
- 103495745: 60S acidic ribosomal protein P1-like [K02942]
- 103483111: 60S acidic ribosomal protein P1-like [K02942]
- 103500881: 60S acidic ribosomal protein P2-like isoform X1 [K02943]
- 103489399: 60S acidic ribosomal protein P2-4-like isoform X2 [K02943]
- 103497955: 60S acidic ribosomal protein P2B-like [K02943]
- 127151549: 18S ribosomal RNA [K01979]
- 127146148: 18S ribosomal RNA [K01979]
- 127145913: 18S ribosomal RNA [K01979]
- 127144356: 18S ribosomal RNA [K01979]
- 127146944: 18S ribosomal RNA [K01979]
- 127151557: 18S ribosomal RNA [K01979]
- 127145744: 18S ribosomal RNA [K01979]
- 127146025: 18S ribosomal RNA [K01979]
- 127151584: 28S ribosomal RNA [K01982]
- 127151590: 28S ribosomal RNA [K01982]
- 127147408: 28S ribosomal RNA [K01982]
- 127151593: 28S ribosomal RNA [K01982]
- 127147199: 28S ribosomal RNA [K01982]
- 127146688: 28S ribosomal RNA [K01982]
- 127151587: 28S ribosomal RNA [K01982]
- 127151588: 28S ribosomal RNA [K01982]
- 127145723: 28S ribosomal RNA [K01982]
